MapMan bin: Solute transport > carrier-mediated transport > MOP superfamily > MATE family > metabolite transporter (EDS5)
Species: Marchantia polymorpha
Database: MapMan bin assignment (MapMan store resource 538)
Identifier: 24.2.4.1.2
Parent bin: Solute transport > carrier-mediated transport > MOP superfamily > MATE family

Genes assigned to this bin (1):
- mapoly0005s0170
